One subsystem of 2795733.3 (emmamglass/ProbioticsAndWomensHealth), a genome-scale metabolic model of Qaidamihabitans albus: 4 reactions and 2 genes.
The model file names no subsystems; reactions are grouped by the subsystem or pathway that their identifiers have in BiGG, VMH, KEGG or MetaCyc, so a group may be only a fragment of its pathway.

- 8,8a-Deoxyoleandolide + NADPH + O2 <=> Oleandolide + H2O + NADP + H+ in the cytosol. 8,8a-deoxyoleandolide monooxygenase (EC 1.14.13.-), encoded by ag:AAA92553.
- YC-17 + NADPH + O2 + H+ => Neomethymycin + H2O + NADP in the cytosol. rxn04323 (EC 1.14.13.185), encoded by ag:AAC68886.
- NADPH + O2 + H+ + YC-17 => Methymycin + H2O + NADP in the cytosol. rxn04324, encoded by ag:AAC68886.
- Narbomycin + NADPH + O2 + H+ => Pikromycin + H2O + NADP in the cytosol. rxn04325, encoded by ag:AAC68886.

Genes: ag:AAA92553, ag:AAC68886

Subsystem: Biosynthesis of 12-, 14- and 16-membered macrolides